Organism: Solanum lycopersicum
Source: MapMan bin assignment (PLAZA 5.0)

E2 conjugating enzyme variant component (1):
LOC101245577

Regulator component (1):
- Det1 (light-mediated development protein DET1)

MapMan bin: Protein homeostasis > ubiquitin-proteasome system > ubiquitin-fold protein conjugation > Cullin-based ubiquitylation complexes > CUL4-DDB1 E3 ubiquitin ligase complexes > COP10-DET1 module
Identifier: 19.2.2.8.3.3
Parent bin: Protein homeostasis > ubiquitin-proteasome system > ubiquitin-fold protein conjugation > Cullin-based ubiquitylation complexes > CUL4-DDB1 E3 ubiquitin ligase complexes
Child terms with annotated genes: Protein homeostasis > ubiquitin-proteasome system > ubiquitin-fold protein conjugation > Cullin-based ubiquitylation complexes > CUL4-DDB1 E3 ubiquitin ligase complexes > COP10-DET1 module > E2 conjugating enzyme variant component COP10 (1); Protein homeostasis > ubiquitin-proteasome system > ubiquitin-fold protein conjugation > Cullin-based ubiquitylation complexes > CUL4-DDB1 E3 ubiquitin ligase complexes > COP10-DET1 module > regulator component DET1 (1)
